A KEGG organism pathway
Organism: Pseudomonas pergaminensis (Prokaryotes > Bacteria > other Gammaproteobacteria > Pseudomonas)
The steps and any description are KEGG's general ones. This genome's genes are matched to them by orthology.
Only part of this genome's gene assignments is listed here.

Reactions:
  L-Tyrosine => L-Tyrosyl-tRNA(Tyr). ATP + L-Tyrosine + tRNA(Tyr) <=> AMP + Diphosphate + L-Tyrosyl-tRNA(Tyr) (R02918, EC 6.1.1.1). Catalysed by tyrosyl-tRNA synthetase: tyrS (KUA23_27105).
  L-Alanine => L-Alanyl-tRNA. ATP + L-Alanine + tRNA(Ala) <=> AMP + Diphosphate + L-Alanyl-tRNA (R03038, EC 6.1.1.7). Catalysed by alanyl-tRNA synthetase: alaS (KUA23_23225).
  L-Arginine => L-Arginyl-tRNA(Arg). ATP + L-Arginine + tRNA(Arg) <=> AMP + Diphosphate + L-Arginyl-tRNA(Arg) (R03646, EC 6.1.1.19). Catalysed by arginyl-tRNA synthetase: argS (KUA23_02050).
  L-Asparaginyl-tRNA(Asn) => L-Aspartyl-tRNA(Asn). L-Asparaginyl-tRNA(Asn) + L-Glutamate + Orthophosphate + ADP <=> L-Aspartyl-tRNA(Asn) + L-Glutamine + ATP + H2O (R04212, EC 6.3.5.6). Catalysed by aspartyl-tRNA(Asn)/glutamyl-tRNA(Gln) amidotransferase subunit B: gatB (KUA23_04535); aspartyl-tRNA(Asn)/glutamyl-tRNA(Gln) amidotransferase subunit C: gatC (KUA23_04545).
  L-Cysteine => L-Cysteinyl-tRNA(Cys). ATP + L-Cysteine + tRNA(Cys) <=> AMP + Diphosphate + L-Cysteinyl-tRNA(Cys) (R03650, EC 6.1.1.16). Catalysed by cysteinyl-tRNA synthetase: cysS (KUA23_19085).
  L-Glutamine => Glutaminyl-tRNA. ATP + L-Glutamine + tRNA(Gln) <=> AMP + Diphosphate + Glutaminyl-tRNA (R03652, EC 6.1.1.18). Catalysed by glutaminyl-tRNA synthetase: KUA23_19090.
  Glutaminyl-tRNA => L-Glutamyl-tRNA(Gln). Glutaminyl-tRNA + L-Glutamate + Orthophosphate + ADP <=> L-Glutamyl-tRNA(Gln) + L-Glutamine + ATP + H2O (R03905, EC 6.3.5.7). Catalysed by aspartyl-tRNA(Asn)/glutamyl-tRNA(Gln) amidotransferase subunit B: gatB; aspartyl-tRNA(Asn)/glutamyl-tRNA(Gln) amidotransferase subunit C: gatC.
  Glycine => Glycyl-tRNA(Gly). ATP + Glycine + tRNA(Gly) <=> AMP + Diphosphate + Glycyl-tRNA(Gly) (R03654, EC 6.1.1.14). Catalysed by glycyl-tRNA synthetase alpha chain: glyQ (KUA23_00055); glycyl-tRNA synthetase beta chain: glyS (KUA23_00050).
  L-Histidine => L-Histidyl-tRNA(His). ATP + L-Histidine + tRNA(His) <=> AMP + Diphosphate + L-Histidyl-tRNA(His) (R03655, EC 6.1.1.21). Catalysed by histidyl-tRNA synthetase: hisS (KUA23_24800).
  L-Isoleucine => L-Isoleucyl-tRNA(Ile). ATP + L-Isoleucine + tRNA(Ile) <=> AMP + Diphosphate + L-Isoleucyl-tRNA(Ile) (R03656, EC 6.1.1.5). Catalysed by isoleucyl-tRNA synthetase: ileS (KUA23_04060).
  L-Leucine => L-Leucyl-tRNA. ATP + L-Leucine + tRNA(Leu) <=> AMP + Diphosphate + L-Leucyl-tRNA (R03657, EC 6.1.1.4). Catalysed by leucyl-tRNA synthetase: leuS (KUA23_26355).
  L-Lysine => L-Lysyl-tRNA. ATP + L-Lysine + tRNA(Lys) <=> AMP + Diphosphate + L-Lysyl-tRNA (R03658, EC 6.1.1.6). Catalysed by lysyl-tRNA synthetase, class II: lysS (KUA23_06215).
  L-Methionine => L-Methionyl-tRNA. ATP + L-Methionine + tRNA(Met) <=> AMP + Diphosphate + L-Methionyl-tRNA (R03659, EC 6.1.1.10). Catalysed by methionyl-tRNA synthetase: metG (KUA23_05975).
  L-Methionyl-tRNA + 10-Formyltetrahydrofolate <=> Tetrahydrofolate + N-Formylmethionyl-tRNA (R03940, EC 2.1.2.9). Catalysed by methionyl-tRNA formyltransferase: fmt (KUA23_00085).
  L-Phenylalanine => L-Phenylalanyl-tRNA(Phe). ATP + L-Phenylalanine + tRNA(Phe) <=> AMP + Diphosphate + L-Phenylalanyl-tRNA(Phe) (R03660, EC 6.1.1.20). Catalysed by phenylalanyl-tRNA synthetase alpha chain: pheS (KUA23_20070); phenylalanyl-tRNA synthetase beta chain: pheT (KUA23_20065).
  L-Serine => L-Seryl-tRNA(Ser). ATP + L-Serine + tRNA(Ser) <=> AMP + Diphosphate + L-Seryl-tRNA(Ser) (R03662, EC 6.1.1.11). Catalysed by seryl-tRNA synthetase: serS (KUA23_17915).
  L-Threonine => L-Threonyl-tRNA(Thr). ATP + L-Threonine + tRNA(Thr) <=> AMP + Diphosphate + L-Threonyl-tRNA(Thr) (R03663, EC 6.1.1.3). Catalysed by threonyl-tRNA synthetase: thrS (KUA23_20090).
  L-Aspartate => L-Aspartyl-tRNA(Asp). tRNA(Asp) + L-Aspartate + ATP <=> L-Aspartyl-tRNA(Asp) + Diphosphate + AMP (R05577, EC 6.1.1.12). Catalysed by aspartyl-tRNA synthetase: aspS (KUA23_24135).
  L-Glutamate => L-Glutamyl-tRNA(Glu). tRNA(Glu) + L-Glutamate + ATP <=> L-Glutamyl-tRNA(Glu) + Diphosphate + AMP (R05578, EC 6.1.1.17). Catalysed by glutamyl-tRNA synthetase: gltX (KUA23_20410).
  L-Serine => L-Seryl-tRNA(Sec). ATP + L-Serine + tRNA(Sec) <=> AMP + Diphosphate + L-Seryl-tRNA(Sec) (R08218, EC 6.1.1.11). Catalysed by seryl-tRNA synthetase: serS.

Other genes on the map:
  KUA23_27095: tRNA-Ile [K14227]

Name of this pathway: Aminoacyl-tRNA biosynthesis - Pseudomonas pergaminensis
KEGG pathway ppeg00970
Class: Genetic Information Processing > Translation
